One subsystem of Hypericibacter-adhaerens (paromita98/RECONSTRUCTION-OF-GENOME-SCALE-METABOLIC-MODEL), a genome-scale metabolic model of Hypericibacter adhaerens: 3 reactions.

1. UDP-N-acetyl-D-glucosamine 2-epimerase, EC 5.1.3.14
   H2O + UDP-N-acetylglucosamine → UDP + N-Acetyl-D-mannosamine  (cytosol)

2. UDP-N-acetyl-D-glucosamine 2-epimerase, EC 5.1.3.14
   UDP-N-acetylglucosamine ⇌ UDP-N-acetyl-D-mannosamine  (cytosol)

3. N-acetyl-D-mannosamine N-acetylmannosaminohydrolase, EC 5.1.3.14
   H2O + UDP-N-acetyl-D-mannosamine → UDP + N-Acetyl-D-mannosamine  (cytosol)

Subsystem: UDP-N-acetyl-alpha-D-mannosaminouronate biosynthesis